Organism: Panicum hallii
Source: MapMan bin assignment (PLAZA 5.0)

Genes assigned to this bin (1):
- Pahal.7G294700

MapMan bin: External stimuli response > toxic compounds > arsenic > vacuolar sequestration > glutathione S-conjugate transporter
Identifier: 26.7.2.4.1
Parent bin: External stimuli response > toxic compounds > arsenic > vacuolar sequestration
